EMBL GEMs Acetobacter aceti TMW2 1153: Nucleotides and nucleic acids
Organism: Acetobacter aceti TMW2 1153
7 reactions and 7 genes.
The model file names no subsystems; reactions are grouped by the subsystem or pathway that their identifiers have in BiGG, VMH, KEGG or MetaCyc, so a group may be only a fragment of its pathway.

- H2O + 3'-AMP -> Adenosine + Phosphate in the cytosol. 3  nucleotidase  3  AMP (EC 3.1.3.6), encoded by WP_077813625.1.
- H2O + 3'-UMP -> Phosphate + Uridine in the cytosol. 3  nucleotidase  3  UMP (EC 3.1.3.6), encoded by WP_077813625.1.
- H2O + 3'-cmp -> Cytidine + Phosphate in the cytosol. 3  nucleotidase  3  cMP (EC 3.1.3.6), encoded by WP_077813625.1.
- H2O + 3'-GMP -> Guanosine + Phosphate in the cytosol. 3  nucleotidase  guanosine 3  phosphate (EC 3.1.3.6), encoded by WP_077813625.1.
- ATP + N2-Formyl-N1-(5-phospho-D-ribosyl)glycinamide + L-Glutamine + H2O -> ADP + 2-(Formamido)-N1-(5-phospho-D-ribosyl)acetamidine + L-Glutamate + 2 H+ + Phosphate in the cytosol. Phosphoribosylformylglycinamidine synthase (EC 6.3.5.3), encoded by WP_077812119.1 and WP_077812121.1 and WP_077812122.1.
- ATP + 2-(Formamido)-N1-(5-phospho-D-ribosyl)acetamidine -> ADP + 5-amino-1-(5-phospho-D-ribosyl)imidazole + H+ + Phosphate in the cytosol. Phosphoribosylaminoimidazole synthetase (EC 6.3.3.1), encoded by WP_077812621.1.
- 2 H2O + O2 + Urate -> Allantoin + CO2 + Hydrogen peroxide in the cytosol. Uricase (EC 1.7.3.3), encoded by WP_077813239.1 or WP_077813240.1.